Pathway: Peptidoglycan biosynthesis - Pseudomonas benzenivorans
KEGG pathway pbez00550
Organism: Pseudomonas benzenivorans (Prokaryotes > Bacteria > other Gammaproteobacteria > Pseudomonas)
Derived from the reference map by orthology, which does not show that the pathway is active here.
Only part of this genome's gene assignments is listed here.
Class: Metabolism > Glycan biosynthesis and metabolism

Peptidoglycan is a macromolecule made of long aminosugar strands cross-linked by short peptides. It forms the cell wall in bacteria surrounding the cytoplasmic membrane. The glycan strands are typically comprised of repeating N-acetylglucosamine (GlcNAc) and N-acetylmuramic acid (MurNAc) disaccharides. Each MurNAc is linked to a peptide of three to five amino acid residues. Disaccharide subunits are first assembled on the cytoplasmic side of the bacterial membrane on a polyisoprenoid anchor (lipid I and II). Polymerization of disaccharide subunits by transglycosylases and cross-linking of glycan strands by transpeptidases occur on the other side of the membrane. Bacterial cell wall biosynthesis inhibitors form a major class of antibiotics.

Reactions
- UDP-N-acetyl-alpha-D-glucosamine => UDP-N-acetyl-3-(1-carboxyvinyl)-D-glucosamine. Phosphoenolpyruvate + UDP-N-acetyl-alpha-D-glucosamine <=> UDP-N-acetyl-3-(1-carboxyvinyl)-D-glucosamine + Orthophosphate (R00660, EC 2.5.1.7). Catalysed by UDP-N-acetylglucosamine 1-carboxyvinyltransferase: murA (SBP02_16310).
- UDP-N-acetyl-3-(1-carboxyvinyl)-D-glucosamine => UDP-N-acetylmuramate. UDP-N-acetylmuramate + NAD+ <=> UDP-N-acetyl-3-(1-carboxyvinyl)-D-glucosamine + NADH + H+ (R03191, EC 1.3.1.98). Catalysed by UDP-N-acetylmuramate dehydrogenase: murB (SBP02_12715).
- UDP-N-acetylmuramate => UDP-N-acetylmuramoyl-L-alanine. ATP + UDP-N-acetylmuramate + L-Alanine <=> ADP + Orthophosphate + UDP-N-acetylmuramoyl-L-alanine (R03193, EC 6.3.2.8). Catalysed by UDP-N-acetylmuramate--alanine ligase: murC (SBP02_16110).
- UDP-N-acetylmuramoyl-L-alanine => UDP-N-acetylmuramoyl-L-alanyl-D-glutamate. ATP + UDP-N-acetylmuramoyl-L-alanine + D-Glutamate <=> ADP + Orthophosphate + UDP-N-acetylmuramoyl-L-alanyl-D-glutamate (R02783, EC 6.3.2.9). Catalysed by UDP-N-acetylmuramoylalanine--D-glutamate ligase: murD (SBP02_16125).
- UDP-N-acetylmuramoyl-L-alanyl-gamma-D-glutamyl-L-lysine + D-Alanyl-D-alanine => UDPMurNAc(oyl-L-Ala-D-gamma-Glu-L-Lys-D-Ala-D-Ala). ATP + UDP-N-acetylmuramoyl-L-alanyl-gamma-D-glutamyl-L-lysine + D-Alanyl-D-alanine <=> ADP + Orthophosphate + UDPMurNAc(oyl-L-Ala-D-gamma-Glu-L-Lys-D-Ala-D-Ala) (R04573, EC 6.3.2.10). Catalysed by UDP-N-acetylmuramoyl-tripeptide--D-alanyl-D-alanine ligase: murF (SBP02_16135).
- UDPMurNAc(oyl-L-Ala-D-gamma-Glu-L-Lys-D-Ala-D-Ala) + di-trans,poly-cis-Undecaprenyl phosphate => MurAc(oyl-L-Ala-D-gamma-Glu-L-Lys-D-Ala-D-Ala)-diphospho-undecaprenol. UDPMurNAc(oyl-L-Ala-D-gamma-Glu-L-Lys-D-Ala-D-Ala) + di-trans,poly-cis-Undecaprenyl phosphate <=> UMP + MurAc(oyl-L-Ala-D-gamma-Glu-L-Lys-D-Ala-D-Ala)-diphospho-undecaprenol (R05629, EC 2.7.8.13). Catalysed by phospho-N-acetylmuramoyl-pentapeptide-transferase: mraY (SBP02_16130).
- MurAc(oyl-L-Ala-D-gamma-Glu-L-Lys-D-Ala-D-Ala)-diphospho-undecaprenol => Undecaprenyl-diphospho-N-acetylmuramoyl-(N-acetylglucosamine)-L-alanyl-gamma-D-glutamyl-L-lysyl-D-alanyl-D-alanine. MurAc(oyl-L-Ala-D-gamma-Glu-L-Lys-D-Ala-D-Ala)-diphospho-undecaprenol + UDP-N-acetyl-alpha-D-glucosamine <=> Undecaprenyl-diphospho-N-acetylmuramoyl-(N-acetylglucosamine)-L-alanyl-gamma-D-glutamyl-L-lysyl-D-alanyl-D-alanine + UDP (R05662, EC 2.4.1.227). Catalysed by UDP-N-acetylglucosamine--N-acetylmuramyl-(pentapeptide) pyrophosphoryl-undecaprenol N-acetylglucosamine transferase: murG (SBP02_16115).
- UDP-N-acetylmuramoyl-L-alanyl-gamma-D-glutamyl-meso-2,6-diaminopimelate + D-Alanyl-D-alanine => UDP-N-acetylmuramoyl-L-alanyl-D-glutamyl-6-carboxy-L-lysyl-D-alanyl-D-alanine. ATP + UDP-N-acetylmuramoyl-L-alanyl-gamma-D-glutamyl-meso-2,6-diaminopimelate + D-Alanyl-D-alanine <=> ADP + Orthophosphate + UDP-N-acetylmuramoyl-L-alanyl-D-glutamyl-6-carboxy-L-lysyl-D-alanyl-D-alanine (R04617, EC 6.3.2.10). Catalysed by UDP-N-acetylmuramoyl-tripeptide--D-alanyl-D-alanine ligase: murF.
- UDP-N-acetylmuramoyl-L-alanyl-D-glutamyl-6-carboxy-L-lysyl-D-alanyl-D-alanine + di-trans,poly-cis-Undecaprenyl phosphate => Undecaprenyl-diphospho-N-acetylmuramoyl-L-alanyl-D-glutamyl-meso-2,6-diaminopimeloyl-D-alanyl-D-alanine. UDP-N-acetylmuramoyl-L-alanyl-D-glutamyl-6-carboxy-L-lysyl-D-alanyl-D-alanine + di-trans,poly-cis-Undecaprenyl phosphate <=> UMP + Undecaprenyl-diphospho-N-acetylmuramoyl-L-alanyl-D-glutamyl-meso-2,6-diaminopimeloyl-D-alanyl-D-alanine (R05630, EC 2.7.8.13). Catalysed by phospho-N-acetylmuramoyl-pentapeptide-transferase: mraY.
- Undecaprenyl-diphospho-N-acetylmuramoyl-L-alanyl-D-glutamyl-meso-2,6-diaminopimeloyl-D-alanyl-D-alanine => Undecaprenyl-diphospho-N-acetylmuramoyl-(N-acetylglucosamine)-L-alanyl-D-glutamyl-meso-2,6-diaminopimeloyl-D-alanyl-D-alanine. Undecaprenyl-diphospho-N-acetylmuramoyl-L-alanyl-D-glutamyl-meso-2,6-diaminopimeloyl-D-alanyl-D-alanine + UDP-N-acetyl-alpha-D-glucosamine <=> Undecaprenyl-diphospho-N-acetylmuramoyl-(N-acetylglucosamine)-L-alanyl-D-glutamyl-meso-2,6-diaminopimeloyl-D-alanyl-D-alanine + UDP (R05032, EC 2.4.1.227). Catalysed by UDP-N-acetylglucosamine--N-acetylmuramyl-(pentapeptide) pyrophosphoryl-undecaprenol N-acetylglucosamine transferase: murG.
- UDP-N-acetyl-3-(1-carboxyvinyl)-D-glucosamine => UDP-N-acetylmuramate. UDP-N-acetylmuramate + NADP+ <=> UDP-N-acetyl-3-(1-carboxyvinyl)-D-glucosamine + NADPH + H+ (R03192, EC 1.3.1.98). Catalysed by UDP-N-acetylmuramate dehydrogenase: murB.
- trans,trans-Farnesyl diphosphate => di-trans,poly-cis-Undecaprenyl diphosphate. trans,trans-Farnesyl diphosphate + 8 Isopentenyl diphosphate <=> di-trans,poly-cis-Undecaprenyl diphosphate + 8 Diphosphate (R06447, EC 2.5.1.31). Catalysed by undecaprenyl diphosphate synthase: uppS (SBP02_14870).
- di-trans,poly-cis-Undecaprenyl diphosphate => di-trans,poly-cis-Undecaprenyl phosphate. di-trans,poly-cis-Undecaprenyl diphosphate + H2O <=> di-trans,poly-cis-Undecaprenyl phosphate + Orthophosphate (R05627, EC 3.6.1.27). Catalysed by undecaprenyl-diphosphatase: SBP02_11355.

Other genes on the map
- SBP02_16145: penicillin-binding protein 2 [K03587; EC 3.4.16.4]
- ftsW (SBP02_16120): peptidoglycan glycosyltransferase [K03588; EC 2.4.99.28]
- mtgA (SBP02_19420): peptidoglycan glycosyltransferase [K03814; EC 2.4.99.28]
- mrcB (SBP02_03740): penicillin-binding protein 1B [K05365; EC 2.4.99.28, 3.4.16.4]
- pbpC (SBP02_02885): penicillin-binding protein 1C [K05367; EC 2.4.99.28]
- mrdA (SBP02_17500): penicillin-binding protein 2 [K05515; EC 3.4.16.4]
- rodA (SBP02_17495): peptidoglycan glycosyltransferase [K05837; EC 2.4.99.28]
